Miscellaneous in Staphylococcus epidermidis NIHLM039
Subsystem of AGORA2 Staphylococcus epidermidis NIHLM039, a genome-scale metabolic model of Staphylococcus epidermidis NIHLM039, version 2.01. It holds 16 reactions and 28 genes.

1. ADP:alpha-D-aldose-1-phosphate adenylyltransferase
   ADP + beta-L-Aldose 1-phosphate <-> ADP-aldose + hydrogenphosphate  (cytosol)
   Genes: WP_002438012.1

2. Amide hydrolase
   Amide + Water <-> R total + Ammonium  (cytosol)
   Genes: (HMPREF9985_RS01380 or HMPREF9985_RS02760 or HMPREF9985_RS01855 or WP_002470199.1) or (HMPREF9985_RS10800 or WP_001830433.1 or HMPREF9985_RS04410) or EQW00_RS07275

3. D-Glyceraldehyde 3-phosphate phosphatase
   L-arginine + Glyceraldehyde 3-phosphate <-> proton + L-N2-(2-Carboxyethyl)arginine + hydrogenphosphate  (cytosol)
   Genes: HMPREF9985_RS10290 or murA or HMPREF9985_RS10175 or EQW00_RS04090

4. Carboxylic Acid Dissociation, EC 4.2.1.1
   Carbon dioxide + Water <-> proton + Bicarbonate  (cytosol)

5. S-Adenosyl-L-Methionine:2- (3-Carboxy-3-Aminopropyl)-L-Histidine Methyltransferase, EC 2.1.1.98
   Peptide-2-[3-Carboxy-3-(Methylammonio)Propyl]-L-Histidine + S-Adenosyl-L-homocysteine + proton <-> Peptide-2-(3-Carboxy-3-Aminopropyl)-L-Histidine + S-Adenosyl-L-methionine  (cytosol)
   Genes: gcvT

6. alcohol:NAD+ oxidoreductase
   2-Hydroxymethylnaphthalene + Nicotinamide adenine dinucleotide <-> 2-Naphthaldehyde + proton + Nicotinamide adenine dinucleotide - reduced  (cytosol)
   Genes: HMPREF9985_RS05125 or WP_001832329.1 or HMPREF9985_RS04540

7. alcohol:NAD+ oxidoreductase
   1-Hydroxymethylnaphthalene + Nicotinamide adenine dinucleotide <-> 1-Naphthaldehyde + proton + Nicotinamide adenine dinucleotide - reduced  (cytosol)
   Genes: HMPREF9985_RS05125 or HMPREF9985_RS04540 or WP_001832329.1

8. primary_alcohol:NAD+ oxidoreductase
   Primary alcohol + Nicotinamide adenine dinucleotide <-> Aldehyde + proton + Nicotinamide adenine dinucleotide - reduced  (cytosol)
   Genes: HMPREF9985_RS04540 or WP_001832329.1 or HMPREF9985_RS05125

9. 2-Oxo-acid carboxy-lyase
   2-Oxocarboxylate + proton <-> Aldehyde + Carbon dioxide  (cytosol)
   Genes: HMPREF9985_RS01900 or EQW00_RS01655

10. [Acetyl-CoA carboxylase] phosphate phosphohydrolase
   [Acetyl-CoA carboxylase] phosphate + Water <-> [Acetyl-CoA carboxylase] + proton + hydrogenphosphate  (cytosol)
   Genes: EQW00_RS04890 or EQW00_RS04140

11. Peroxidase (Multiple Substrates), EC 1.11.1.21, 1.11.1.6, 1.11.1.7
   Hydrogen peroxide + methanol -> formaldehyde + 2 Water  (cytosol)
   Genes: EQW00_RS07585 or HMPREF9985_RS07540

12. Peptidyl-tRNA:aminoacyl-tRNA N-peptidyltransferase
   Aminoacyl-tRNA + 2 proton + Peptidyl-tRNA <-> tRNA + Peptidyl-aminoacyl-tRNA  (cytosol)
   Genes: EQW00_RS03495

13. D-Amino acid:pyruvate aminotransferase
   D-Amino acid + proton + Pyruvate <-> 2-Oxocarboxylate + D-alanine  (cytosol)
   Genes: dat

14. Secondary_alcohol:NAD+ oxidoreductase
   Secondary alcohol + Nicotinamide adenine dinucleotide <-> proton + Ketone + Nicotinamide adenine dinucleotide - reduced  (cytosol)
   Genes: WP_001832329.1 or HMPREF9985_RS04540 or HMPREF9985_RS05125

15. CTP:D-Tagatose 6-Phosphate 1-Phosphotransferase
   D-tagatofuranose 6-phosphate(2-) + CTP <-> D-tagatofuranose 1,6-bisphosphate(4-) + CDP + proton  (cytosol)
   Genes: HMPREF9985_RS04310 or HMPREF9985_RS04315 or WP_002469116.1

16. ITP:D-Tagatose 6-Phosphate 1-Phosphotransferase
   D-tagatofuranose 6-phosphate(2-) + ITP(3-) <-> D-tagatofuranose 1,6-bisphosphate(4-) + proton + IDP(3-)  (cytosol)
   Genes: HMPREF9985_RS04310 or WP_002469116.1 or HMPREF9985_RS04315

Genes: WP_002438012.1, HMPREF9985_RS01380, HMPREF9985_RS02760, HMPREF9985_RS01855, WP_002470199.1, HMPREF9985_RS10800, WP_001830433.1, HMPREF9985_RS04410, EQW00_RS07275, HMPREF9985_RS10290, murA, HMPREF9985_RS10175, EQW00_RS04090, gcvT, HMPREF9985_RS01900, EQW00_RS01655, HMPREF9985_RS05125, WP_001832329.1, HMPREF9985_RS04540, EQW00_RS04890, EQW00_RS04140, EQW00_RS07585, HMPREF9985_RS07540, EQW00_RS03495, dat, HMPREF9985_RS04310, HMPREF9985_RS04315, WP_002469116.1